Protein lipoylation via endogenous pathway in Brassica rapa

Class: Protein modification. Proteins placed by automatic annotation (unreviewed entries).

Sub-pathway: protein N(6)-(lipoyl)lysine from octanoyl-[acyl-carrier-protein]
Step 1 of 2: lipoyl(octanoyl) transferase (EC 2.3.1.181). Genes: Bra011244 (M4D440), BRAPAZ1V2_A01P06980.2 (A0A8D9GTP8)
  octanoyl-[ACP] + L-lysyl-[protein] = N(6)-octanoyl-L-lysyl-[protein] + holo-[ACP] + H(+) [RHEA:17665]
Step 2 of 2: lipoyl synthase (EC 2.8.1.8). Genes: LIP1P (M4CP54), LIP1 (A0A397Y8J8), LIP1P (BRAPAZ1V2_A02P03040.2, A0A3P6A6A3), LIP1 (BRAPAZ1V2_A09P71340.2, A0A8D9D3R8)
  [[Fe-S] cluster scaffold protein carrying a second [4Fe-4S](2+) cluster] + N(6)-octanoyl-L-lysyl-[protein] + 2 oxidized [2Fe-2S]-[ferredoxin] + 2 S-adenosyl-L-methionine + 4 H(+) = [[Fe-S] cluster scaffold protein] + N(6)-[(R)-dihydrolipoyl]-L-lysyl-[protein] + 4 Fe(3+) + 2 hydrogen sulfide + 2 5'-deoxyadenosine + 2 L-methionine + 2 reduced [2Fe-2S]-[ferredoxin] [RHEA:16585]

Not placed at a step:
Other members. Genes: Bra010258 (M4D1A9), Bra015337 (M4DFR4), BRAPAZ1V2_A10P03310.2 (A0A3P6CDW1), BRAPAZ1V2_A08P39250.2 (A0A3P6CFA9), BRAPAZ1V2_A08P21160.2 (A0A8D9M682)
